Organism: Nocardia flavorosea. Proteins placed by automatic annotation (unreviewed entries).

Member: 3-hydroxyisobutyrate dehydrogenase (EC 1.1.1.31). Genes: mmsB (HGA15_11225, A0A846YG98)
  3-hydroxy-2-methylpropanoate + NAD(+) = 2-methyl-3-oxopropanoate + NADH + H(+) [RHEA:17681]

Pathway: L-valine degradation (amino-acid degradation) in Nocardia flavorosea.
